# D-Amino acid metabolism - Candidatus Thiocaldithrix dubininis
KEGG pathway tdu00470
Organism: Candidatus Thiocaldithrix dubininis (Prokaryotes > Bacteria > other Gammaproteobacteria > Thiocaldithrix)
The steps and any description are KEGG's general ones. This genome's genes are matched to them by orthology.
Class: Metabolism > Metabolism of other amino acids

[Reactions]
D-Ornithine <=> 5-Amino-2-oxopentanoic acid. D-Ornithine + 2-Oxo acid <=> 5-Amino-2-oxopentanoic acid + D-Amino acid (R02459, EC 2.6.1.21). Catalysed by D-alanine transaminase: QJT80_01510.
D-Arginine <=> 5-Guanidino-2-oxopentanoate. D-Arginine + 2-Oxo acid <=> 5-Guanidino-2-oxopentanoate + D-Amino acid (R02924, EC 2.6.1.21). Catalysed by D-alanine transaminase: QJT80_01510.
L-Alanine <=> D-Alanine (R00401, EC 5.1.1.1). Catalysed by alanine racemase: alr (QJT80_14615).
D-Alanine <=> Pyruvate. D-Alanine + 2-Oxoglutarate <=> Pyruvate + D-Glutamate (R01148, EC 2.6.1.21). Catalysed by D-alanine transaminase: QJT80_01510.
D-Alanine => D-Alanyl-D-alanine. ATP + 2 D-Alanine <=> ADP + Orthophosphate + D-Alanyl-D-alanine (R01150, EC 6.3.2.4). Catalysed by D-alanine-D-alanine ligase: QJT80_01615.
D-Alanine <=> Pyruvate. D-Amino acid + Pyruvate <=> 2-Oxo acid + D-Alanine (R01344, EC 2.6.1.21). Catalysed by D-alanine transaminase: QJT80_01510.
D-Glutamate => UDP-N-acetylmuramoyl-L-alanyl-D-glutamate. ATP + UDP-N-acetylmuramoyl-L-alanine + D-Glutamate <=> ADP + Orthophosphate + UDP-N-acetylmuramoyl-L-alanyl-D-glutamate (R02783, EC 6.3.2.9). Catalysed by UDP-N-acetylmuramoylalanine--D-glutamate ligase: murD (QJT80_01595).
L-Glutamate <=> D-Glutamate (R00260, EC 5.1.1.3). Catalysed by glutamate racemase: murI (QJT80_04695).
D-Phenylalanine <=> Phenylpyruvate. D-Phenylalanine + 2-Oxoglutarate <=> Phenylpyruvate + D-Glutamate (R01582, EC 2.6.1.21). Catalysed by D-alanine transaminase: QJT80_01510.
LL-2,6-Diaminoheptanedioate <=> meso-2,6-Diaminoheptanedioate (R02735, EC 5.1.1.7). Catalysed by diaminopimelate epimerase: dapF (QJT80_00430).
meso-2,6-Diaminoheptanedioate => L-Lysine. meso-2,6-Diaminoheptanedioate <=> L-Lysine + CO2 (R00451, EC 4.1.1.20). Catalysed by diaminopimelate decarboxylase: lysA (QJT80_05015).
D-Lysine => 6-Amino-2-oxohexanoate. D-Lysine + 2-Oxo acid <=> 6-Amino-2-oxohexanoate + D-Amino acid (R02851, EC 2.6.1.21). Catalysed by D-alanine transaminase: QJT80_01510.
